Pathway: Renal cell carcinoma - Sorex araneus (European shrew)
KEGG pathway sara05211
Organism: Sorex araneus (European shrew) (Eukaryotes > Animals > Mammals > Eulipotyphla)
Genes are placed on KEGG's reference pathway by orthology. The organism may not use every step.
Class: Human Diseases > Cancer: specific types

Renal cell cancer (RCC) accounts for ~3% of human malignancies and its incidence appears to be rising. Although most cases of RCC seem to occur sporadically, an inherited predisposition to renal cancer accounts for 1-4% of cases. RCC is not a single disease, it has several morphological subtypes. Conventional RCC (clear cell RCC) accounts for ~80% of cases, followed by papillary RCC (10-15%), chromophobe RCC (5%), and collecting duct RCC (<1%). Genes potentially involved in sporadic neoplasms of each particular type are VHL, MET, BHD, and FH respectively. In the absence of VHL, hypoxia-inducible factor alpha (HIF-alpha) accumulates, leading to production of several growth factors, including vascular endothelial growth factor and platelet-derived growth factor. Activated MET mediates a number of biological effects including motility, invasion of extracellular matrix, cellular transformation, prevention of apoptosis and metastasis formation. Loss of functional FH leads to accumulation of fumarate in the cell, triggering inhibition of HPH and preventing targeted pVHL-mediated degradation of HIF-alpha. BHD mutations cause the Birt-Hogg-Dube syndrome and its associated chromophobe, hybrid oncocytic, and conventional (clear cell) RCC.

[Interactions and regulation (reference wiring, genes placed by orthology)]
* EP300/CREBBP binds HIF1A/EPAS1.
* HIF1A/EPAS1 induces expression of SLC2A1, VEGFA, TGFB1/TGFB2/TGFB3, PDGFB and TGFA.
* EGLN1/EGLN2/EGLN3 activates HIF1A/EPAS1.
* ARNT/ARNT2 binds HIF1A/EPAS1.
* HGF activates MET.
* MET activates GAB1 by phosphorylation.
* MET activates GRB2.
* GRB2 activates SOS1/SOS2.
* GAB1 activates PIK3CB group (PIK3CB, PIK3CD, PIK3CA, PIK3R2, PIK3R1, PIK3R3), CRK/CRKL, PTPN11/101556236 [PTPN11] and GRB2.
* PTPN11/101556236 [PTPN11] acts indirectly on MAPK1/MAPK3/101541587 [ERK].
* MAPK1/MAPK3/101541587 [ERK] activates ETS1 by phosphorylation.
* CRK/CRKL activates RAPGEF1.
* RAPGEF1 activates RAP1A/RAP1B.
* PIK3CB group acts indirectly on AKT1/AKT3/AKT2.
* AKT1/AKT3/AKT2 inhibits BAD.
* BRAF/RAF1/ARAF activates MAP2K1/MAP2K2 by phosphorylation.
* MAP2K1/MAP2K2 activates MAPK1/MAPK3/101541587 [ERK] by phosphorylation.
* RAC1 activates PAK1 group (PAK1, PAK2, PAK3, PAK4, PAK5, PAK6).
* CDC42 activates PAK1 group.
* Fumarate inhibits EGLN1/EGLN2/EGLN3.

[Genes]
* PIK3CB (101542917): phosphatidylinositol 4,5-bisphosphate 3-kinase catalytic subunit beta isoform isoform X1 [K00922; EC 2.7.1.153]
* PIK3CD (101548304): phosphatidylinositol 4,5-bisphosphate 3-kinase catalytic subunit delta isoform [K00922; EC 2.7.1.153]
* PIK3CA (101556597): phosphatidylinositol 4,5-bisphosphate 3-kinase catalytic subunit alpha isoform [K00922; EC 2.7.1.153]
* FH (101551698): fumarate hydratase, mitochondrial [K01679; EC 4.2.1.2]
* BAD (101549930): bcl2-associated agonist of cell death [K02158]
* PIK3R2 (101540938): phosphatidylinositol 3-kinase regulatory subunit beta [K02649]
* PIK3R1 (101541868): phosphatidylinositol 3-kinase regulatory subunit alpha isoform X1 [K02649]
* PIK3R3 (101547106): phosphatidylinositol 3-kinase regulatory subunit gamma isoform X1 [K02649]
* ETS1 (101541191): protein C-ets-1 isoform X1 [K02678]
* HRAS (101546777): GTPase HRas [K02833]
* SOS1 (101550972): LOW QUALITY PROTEIN: son of sevenless homolog 1 [K03099]
* SOS2 (101555769): son of sevenless homolog 2 isoform X1 [K03099]
* RBX1 (101542238): E3 ubiquitin-protein ligase RBX1 [K03868; EC 2.3.2.32]
* 101554111: RING-box protein 1-like [K03868; EC 2.3.2.32]
* CUL2 (101554203): cullin-2 [K03870]
* VHL (101538124): von Hippel-Lindau disease tumor suppressor [K03871]
* ELOC (101555774): transcription elongation factor B polypeptide 1 [K03872]
* ELOB (101557326): transcription elongation factor B polypeptide 2 [K03873]
* RAP1A (101543770): ras-related protein Rap-1A [K04353]
* GRB2 (101544020): growth factor receptor-bound protein 2 isoform X1 [K04364]
* BRAF (101550676): serine/threonine-protein kinase B-raf [K04365; EC 2.7.11.1]
* RAF1 (101545329): RAF proto-oncogene serine/threonine-protein kinase isoform X1 [K04366; EC 2.7.11.1]
* MAP2K1 (101550720): dual specificity mitogen-activated protein kinase kinase 1 [K04368; EC 2.7.12.2]
* MAP2K2 (101555057): dual specificity mitogen-activated protein kinase kinase 2 [K04369; EC 2.7.12.2]
* 101541587: mitogen-activated protein kinase 1-like [K04371; EC 2.7.11.24]
* MAPK1 (101545848): mitogen-activated protein kinase 1 isoform X1 [K04371; EC 2.7.11.24]
* MAPK3 (101559341): mitogen-activated protein kinase 3 isoform X1 [K04371; EC 2.7.11.24]
* RAC1 (101557373): ras-related C3 botulinum toxin substrate 1 [K04392]
* CDC42 (101540617): cell division control protein 42 homolog isoform X1 [K04393]
* PAK1 (101546136): serine/threonine-protein kinase PAK 1 [K04409; EC 2.7.11.1]
* PAK2 (101551454): serine/threonine-protein kinase PAK 2 [K04410; EC 2.7.11.1]
* CRK (101543637): adapter molecule crk isoform X1 [K04438]
* CRKL (101547306): crk-like protein [K04438]
* AKT1 (101543096): RAC-alpha serine/threonine-protein kinase isoform X1 [K04456; EC 2.7.11.1]
* AKT3 (101543371): RAC-gamma serine/threonine-protein kinase isoform X1 [K04456; EC 2.7.11.1]
* AKT2 (101559009): RAC-beta serine/threonine-protein kinase isoform X2 [K04456; EC 2.7.11.1]
* EP300 (101542504): histone acetyltransferase p300 [K04498; EC 2.3.1.48]
* CREBBP (101558222): CREB-binding protein [K04498; EC 2.3.1.48]
* MET (101552331): hepatocyte growth factor receptor isoform X1 [K05099; EC 2.7.10.1]
* VEGFA (101548477): vascular endothelial growth factor A isoform X3 [K05448]
* HGF (101546946): hepatocyte growth factor isoform X1 [K05460]
* PAK3 (101559038): serine/threonine-protein kinase PAK 3 isoform X1 [K05733; EC 2.7.11.1]
* PAK4 (101549928): serine/threonine-protein kinase PAK 4 isoform X1 [K05734; EC 2.7.11.1]
* PAK6 (101550952): serine/threonine-protein kinase PAK 6 [K05735; EC 2.7.11.1]
* PAK5 (101546118): serine/threonine-protein kinase PAK 7 [K05736; EC 2.7.11.1]
* RAPGEF1 (101559332): rap guanine nucleotide exchange factor 1 [K06277]
* CDKN1A (101543917): cyclin-dependent kinase inhibitor 1 [K06625]
* PTPN11 (101552022): tyrosine-protein phosphatase non-receptor type 11 [K07293; EC 3.1.3.48]
* 101556236: tyrosine-protein phosphatase non-receptor type 11 [K07293; EC 3.1.3.48]
* SLC2A1 (101542959): solute carrier family 2, facilitated glucose transporter member 1 [K07299]
* KRAS (101557531): GTPase KRas isoform X1 [K07827]
* NRAS (101559343): GTPase NRas [K07828]
* RAP1B (101545287): ras-related protein Rap-1b isoform X1 [K07836]
* HIF1A (101538909): hypoxia-inducible factor 1-alpha isoform X1 [K08268]
* TGFA (101553872): protransforming growth factor alpha [K08774]
* ARAF (101554406): serine/threonine-protein kinase A-Raf [K08845; EC 2.7.11.1]
* EPAS1 (101557450): endothelial PAS domain-containing protein 1 [K09095]
* ARNT (101553552): aryl hydrocarbon receptor nuclear translocator [K09097]
* TFE3 (101546191): transcription factor E3 [K09105]
* EGLN1 (101554353): egl nine homolog 1 [K09592; EC 1.14.11.29]
* EGLN2 (101554704): egl nine homolog 2 [K09592; EC 1.14.11.29]
* EGLN3 (101555023): egl nine homolog 3 isoform X1 [K09592; EC 1.14.11.29]
* GAB1 (101549545): GRB2-associated-binding protein 1 [K09593]
* FLCN (101558078): folliculin [K09594]
* PRCC (101544828): proline-rich protein PRCC [K13105]
* TGFB1 (101551346): transforming growth factor beta-1 [K13375]
* TGFB2 (101549205): transforming growth factor beta-2 isoform X1 [K13376]
* TGFB3 (101546290): transforming growth factor beta-3 [K13377]
* ARNT2 (101550019): aryl hydrocarbon receptor nuclear translocator 2 [K15589]
* PDGFB (101547238): platelet-derived growth factor subunit B [K17386]
